EMBL GEMs Xanthomarina gelatinilytica AK20: Fatty acid activation
Organism: Xanthomarina gelatinilytica AK20
4 reactions and 2 genes.
The model file names no subsystems; reactions are grouped by the subsystem or pathway that their identifiers have in BiGG, VMH, KEGG or MetaCyc, so a group may be only a fragment of its pathway.

reaction | equation | compartment | EC | gene rule | PMID
Fatty acid  CoA ligase  hexadecanoate | ATP + CoA + Hexadecanoate (n-C16:0) => AMP + Palmitoyl-CoA (n-C16:0CoA) + Diphosphate | cytosol | 6.2.1.3 | WP_007648963.1 or D778_RS08920 [WP_007649844_1] | -
Fatty acid  CoA ligase  hexadecenoate | ATP + CoA + Hexadecenoate (n-C16:1) => AMP + Hexadecenoyl-CoA (n-C16:1CoA) + Diphosphate | cytosol | - | WP_007648963.1 | -
Fatty acid  CoA ligase  octadecanoate | ATP + CoA + Octadecanoate (n-C18:0) => AMP + Diphosphate + Stearoyl-CoA (n-C18:0CoA) | cytosol | 6.2.1.3 | - | -
Fatty acid  CoA ligase  octadecenoate | ATP + CoA + Octadecenoate (n-C18:1) => AMP + Octadecenoyl-CoA (n-C18:1CoA) + Diphosphate | cytosol | - | WP_007648963.1 | -